L-methionine biosynthesis via salvage pathway in Epidermidibacterium keratini

Class: Amino-acid biosynthesis. Proteins placed by automatic annotation (unreviewed entries).

Sub-pathway: L-methionine from S-methyl-5-thio-alpha-D-ribose 1-phosphate
Step 1 of 6: S-methyl-5-thioribose-1-phosphate isomerase (EC 5.3.1.23). Genes: mtnA (EK0264_08415, A0A7L4YTN2)
  5-(methylsulfanyl)-alpha-D-ribose 1-phosphate = 5-(methylsulfanyl)-D-ribulose 1-phosphate [RHEA:19989]
